fatty acid β-oxidation III (unsaturated, odd number)

Organism: Zea mays Ms71
Source: MaizeGDB_E2P2_Ms71 E2P2 pathway table (computationally predicted pathway/genome database)

Identifier: PWY-5137
Pathway class: Fatty Acid Degradation
Evidence in the reference record: experimental

Summary (from the reference record of this pathway):
When fatty acids that contain a cis-double bond on odd-numbered carbons are processed by short-chain acyl-CoA oxidase, the first enzyme of the peroxisomal/glyoxisomal β-oxidation pathway of plants (see fatty acid β-oxidation II (peroxisome)), they are converted to a (3Z)-3-enoyl-CoA. These compounds must be converted to a (2E)-2-enoyl-CoA before they can be processed further [PMID 11755682]. The conversion is catalyzed by delta-3, delta2-enoyl-CoA isomerase, an activity of the multifunction protein (MFP). Such a monofunctional protein having delta-3, delta2-enoyl-CoA isomerase activity has been isolated from cucumber peroxisomes [PMID 2013292].

Steps:
1. a (3Z)-3-enoyl-CoA => a (2E)-2-enoyl-CoA (EC 5.3.3.8; ENOYL-COA-DELTA-ISOM-RXN)
   enzyme: Delta(3)-Delta(2)-enoyl-CoA isomerase, encoded by Zm00035ab123790, Zm00035ab210260, Zm00035ab245540, Zm00035ab245550, Zm00035ab296750, Zm00035ab304630, Zm00035ab351240, Zm00035ab353570

Genes (8): Zm00035ab123790, Zm00035ab210260, Zm00035ab245540, Zm00035ab245550, Zm00035ab296750, Zm00035ab304630, Zm00035ab351240, Zm00035ab353570
